2710587.3 (emmamglass/ProbioticsAndWomensHealth): Phenylalanine, tyrosine and tryptophan biosynthesis
Organism: Pseudomonas iridis
20 reactions and 39 genes.
The model file names no subsystems; reactions are grouped by the subsystem or pathway that their identifiers have in BiGG, VMH, KEGG or MetaCyc, so a group may be only a fragment of its pathway.
The model names genes by KEGG entries, such as lne:FZC33_18180. These are probably homologs, not this organism's own genes.

- Pretyrosine + H+ -> H2O + CO2 + L-Phenylalanine in the cytosol. L-Arogenate hydro-lyase (decarboxylating) (EC 4.2.1.51, 4.2.1.91), encoded by lne:FZC33_18180 or pmeg:FNZ07_33140 or rga:RGR602_PC00587 or pla:Plav_0286 or vsa:VSAL_I1534 or bbay:A4V04_08065 or buo:BRPE64_ACDS27550 or dho:Dia5BBH33_14200 or pkr:AYO71_20925 or pkr:AYO71_22390 or pgb:H744_1c1050 or vbr:A6E01_16510 or apm:HIMB5_00007260 or pts:CUJ90_17990.
- Oxaloacetate + Pretyrosine <-> L-Aspartate + Prephenate in the cytosol. L-arogenate:2-oxoglutarate aminotransferase (EC 2.6.1.57, 2.6.1.78), encoded by pkr:AYO71_12320.
- Prephenate + H+ -> H2O + CO2 + Phenylpyruvate in the cytosol. Prephenate Dehydratase (EC 4.2.1.51, 4.2.1.91), encoded by lne:FZC33_18180 or pmeg:FNZ07_33140 or rga:RGR602_PC00587 or pla:Plav_0286 or vsa:VSAL_I1534 or bbay:A4V04_08065 or buo:BRPE64_ACDS27550 or dho:Dia5BBH33_14200 or pkr:AYO71_20925 or pkr:AYO71_22390 or pgb:H744_1c1050 or vbr:A6E01_16510 or apm:HIMB5_00007260 or pts:CUJ90_17990.
- Shikimate + NADP <-> NADPH + H+ + 3-Dehydroshikimate in the cytosol. Shikimate 5-Dehydrogenase (EC 1.1.1.25, 1.1.1.282), encoded by pkr:AYO71_20110 or puv:PUV_21100 or pfo:Pfl01_0023 or pfo:Pfl01_4903 or cap:CLDAP_13020.
- 5-Dehydroquinate <-> 3-Dehydroshikimate + H2O in the cytosol. 3-DEHYDROQUINATE-DEHYDRATASE-RXN (EC 4.2.1.10), encoded by pfo:Pfl01_0620 or puv:PUV_21100 or pfk:PFAS1_15215.
- Pyrroloquinoline-quinone + Shikimate -> PQQH2 + 3-Dehydroshikimate in the cytosol. Shikimate:Pyrroloquinoline-Quinone 3-Oxidoreductase (EC 1.1.5.8, 1.1.99.25), encoded by pfo:Pfl01_2712.
- Quinate + Pyrroloquinoline-quinone -> 5-Dehydroquinate + PQQH2 in the cytosol. Quinate:Pyrroloquinoline-Quinone 3-Oxidoreductase (EC 1.1.5.8, 1.1.99.25), encoded by pfo:Pfl01_2712.
- H2O + Phosphoenolpyruvate + D-Erythrose4-phosphate -> Phosphate + DAHP in the cytosol. Dahpsyn-Rxn.N (EC 2.5.1.54, 4.1.2.15), encoded by pman:OU5_1542 or pke:DLD99_20140 or pke:DLD99_15480.
- DAHP -> Phosphate + 5-Dehydroquinate in the cytosol. 3-Dehydroquinate-Synthase-Rxn.D (EC 4.2.3.4), encoded by pfo:Pfl01_0411.
- ATP + Shikimate <-> 3-phosphoshikimate + ADP + H+ in the cytosol. ATP:shikimate 3-phosphotransferase (EC 2.7.1.71), encoded by pkr:AYO71_04805.
- Phosphoenolpyruvate + 3-phosphoshikimate -> Phosphate + 5-O--1-Carboxyvinyl-3-phosphoshikimate in the cytosol. 3-Phosphoshikimate 1-Carboxyvinyltransferase (EC 2.5.1.19), encoded by zal:AZF00_06545.
- 5-O--1-Carboxyvinyl-3-phosphoshikimate -> Phosphate + Chorismate in the cytosol. Chorismate Synthase (EC 4.2.3.5), encoded by pfo:Pfl01_1722.
- Chorismate + L-Glutamine -> Pyruvate + Anthranilate + L-Glutamate + H+ in the cytosol. ANS (EC 4.1.3.27), encoded by pke:DLD99_26110 or pfo:Pfl01_5118.
- Anthranilate + PRPP -> PPi + H+ + N-5-phosphoribosyl-anthranilate in the cytosol. ANPRT (EC 2.4.2.18), encoded by daa:AKL17_1428 or pkr:AYO71_27470.
- N-5-phosphoribosyl-anthranilate <-> 1-(2-carboxyphenylamino)-1-deoxyribulose 5-phosphate in the cytosol. Pra Isomerase (EC 5.3.1.24), encoded by pfo:Pfl01_1897.
- H+ + 1-(2-carboxyphenylamino)-1-deoxyribulose 5-phosphate -> H2O + CO2 + Indoleglycerol phosphate in the cytosol. 1-(2-Carboxyphenylamino)-1-deoxy-D-ribulose-5-phosphate (EC 4.1.1.48), encoded by pkr:AYO71_27465.
- Indoleglycerol phosphate <-> indol + Glyceraldehyde3-phosphate in the cytosol. (1S,2R)-1-C-(Indol-3-Yl)Glycerol 3-Phosphate D-Glyceraldehyde-3-Phosphate-Lyase (EC 4.1.2.8, 4.2.1.20), encoded by pkr:AYO71_03445 or pfo:Pfl01_0104.
- L-Serine + indol -> L-Tryptophan + H2O in the cytosol. L-Serine hydro-lyase (adding indoleglycerol-phosphate) (EC 4.2.1.122, 4.2.1.20), encoded by pkr:AYO71_03445 or pfo:Pfl01_0104.
- NH3 + Chorismate -> H2O + Pyruvate + H+ + Anthranilate in the cytosol. Chorismate Pyruvate-Lyase (Amino-Accepting; Anthranilate-Forming) (EC 4.1.3.27), encoded by pke:DLD99_26110 or pfo:Pfl01_5118.
- Chorismate -> Prephenate in the cytosol. Chorismate Mutase (EC 5.4.99.5), encoded by pkr:AYO71_22390 or lne:FZC33_06465.